Glycine and Serine Metabolism in Starkeya novella DSM 506
Subsystem of EMBL GEMs Starkeya novella DSM 506, a genome-scale metabolic model of Starkeya novella DSM 506. It holds 10 reactions and 12 genes.
The model file names no subsystems; reactions are grouped by the subsystem or pathway that their identifiers have in BiGG, VMH, KEGG or MetaCyc, so a group may be only a fragment of its pathway.

1. D-serine dehydrogenase (DSERDHr)
   NADP+ + D-Serine <-> 2-Aminomalonate semialdehyde + H+ + NADPH  (cytosol)
   Genes: WP_013165757.1

2. L-serine dehydrogenase (LSERDHr), EC 1.1.1.276
   NADP+ + L-Serine <-> 2-Aminomalonate semialdehyde + H+ + NADPH  (cytosol)
   Genes: WP_013165757.1 or WP_013166838.1

3. Glycerate kinase (GLYCK2), EC 2.7.1.31
   ATP + (R)-Glycerate -> D-Glycerate 2-phosphate + ADP + H+  (cytosol)
   Genes: WP_013167886.1

4. Phosphoglycerate dehydrogenase (PGCD), EC 1.1.1.95
   3-Phospho-D-glycerate + NAD+ -> 3-Phosphohydroxypyruvate + H+ + NADH  (cytosol)
   Genes: WP_013165014.1 or WP_013167781.1

5. Phosphoserine transaminase (PSERT), EC 2.6.1.52
   3-Phosphohydroxypyruvate + L-Glutamate -> 2-Oxoglutarate + O-Phospho-L-serine  (cytosol)
   Genes: WP_013167782.1

6. Phosphoserine phosphatase (L-serine) (PSP_L), EC 3.1.3.3
   H2O + O-Phospho-L-serine -> Phosphate + L-Serine  (cytosol)
   Genes: WP_013167896.1

7. Glycine hydroxymethyltransferase, reversible (GHMT2r), EC 2.1.2.1
   L-Serine + 5,6,7,8-Tetrahydrofolate <-> Glycine + H2O + 5,10-Methylenetetrahydrofolate  (cytosol)
   Genes: WP_013166461.1

8. Glycine C-acetyltransferase (GLYAT), EC 2.3.1.37
   Acetyl-CoA + Glycine <-> L-2-Amino-3-oxobutanoate + CoA  (cytosol)
   Genes: WP_013166566.1

9. L-serine deaminase (SERD_L), EC 4.3.1.19
   L-Serine -> Ammonium + Pyruvate  (cytosol)
   Genes: WP_013166453.1 or WP_013167789.1

10. L-threonine dehydrogenase (THRD), EC 1.1.1.103
   NAD+ + L-Threonine -> L-2-Amino-3-oxobutanoate + H+ + NADH  (cytosol)
   Genes: WP_013169049.1